Cell wall organisation > cell wall proteins > hydroxyproline-rich glycoprotein activities > arabinogalactan-protein activities > arabinogalactan protein glycosylation
Erigeron canadensis, MapMan bin assignment (PLAZA 5.0)

Identifier: 21.4.1.1.5
Parent bin: Cell wall organisation > cell wall proteins > hydroxyproline-rich glycoprotein activities > arabinogalactan-protein activities
Child terms with annotated genes: Cell wall organisation > cell wall proteins > hydroxyproline-rich glycoprotein activities > arabinogalactan-protein activities > arabinogalactan protein glycosylation > hydroxyproline O-galactosyltransferase (GALT) (4); Cell wall organisation > cell wall proteins > hydroxyproline-rich glycoprotein activities > arabinogalactan-protein activities > arabinogalactan protein glycosylation > hydroxyproline-O-galactosyltransferase (HPGT) (3)

Cell wall organisation > cell wall proteins > hydroxyproline-rich glycoprotein activities > arabinogalactan-protein activities > arabinogalactan protein glycosylation > hydroxyproline O-galactosyltransferase (GALT) (4):
- ECA232G1391
- ECA233G5441
- ECA236G1190
- ECA247G2408

Cell wall organisation > cell wall proteins > hydroxyproline-rich glycoprotein activities > arabinogalactan-protein activities > arabinogalactan protein glycosylation > hydroxyproline-O-galactosyltransferase (HPGT) (3):
- ECA233G5357
- ECA238G1719
- ECA240G1252
